Organism: Clostridium tyrobutyricum DIVETGP. Proteins placed by automatic annotation (unreviewed entries).

Sub-pathway: D-glyceraldehyde 3-phosphate and beta-D-fructose 6-phosphate from D-ribose 5-phosphate and D-xylulose 5-phosphate (non-oxidative stage)
Step 2 of 3: transaldolase (EC 2.2.1.2). Genes: tal (CTDIVETGP_2594, W6NAD4)
  D-sedoheptulose 7-phosphate + D-glyceraldehyde 3-phosphate = D-erythrose 4-phosphate + beta-D-fructose 6-phosphate [RHEA:17053]

Pathway: pentose phosphate pathway (carbohydrate degradation) in Clostridium tyrobutyricum DIVETGP.
